Organism: Candidatus Nealsonbacteria bacterium DGGOD1a, genome GCA_022530585.1 (Other_Bacteria); 2 of 4 orthologous groups of one pathway present.

- SerB, Phosphoserine phosphatase (COG0560; EC 3.1.3.3): L7H18_03650 (UMX47516.1, 184 aa), L7H18_05195 (UMX47804.1, 215 aa)
  (1) O-phospho-L-serine + H2O = L-serine + phosphate. (2) O-phospho-D-serine + H2O = D-serine + phosphate
- GlyA, Glycine/serine hydroxymethyltransferase (COG0112; EC 2.1.2.1): L7H18_01795 (UMX48257.1, 412 aa)
  (6R)-5,10-methylene-5,6,7,8-tetrahydrofolate + glycine + H2O = (6S)-5,6,7,8-tetrahydrofolate + L-serine
Not found in this genome: SerA (COG0111), SerC (COG1932)

Pathway or system: Serine biosynthesis.
